Organism: Asparagus officinalis
Source: MapMan bin assignment (PLAZA 5.0)

Genes assigned to this bin (2):
- evm.TU.AsparagusV1_03.1915.V1.1
- evm.TU.AsparagusV1_03.406.V1.1

MapMan bin: Phytohormone action > signalling peptides > NCRP (non-cysteine-rich-peptide) category > CEP-peptide activity > CEP-precursor polypeptide
Identifier: 11.10.1.3.1
Parent bin: Phytohormone action > signalling peptides > NCRP (non-cysteine-rich-peptide) category > CEP-peptide activity
